GMP biosynthesis in Edaphosphingomonas laterariae

Class: Purine metabolism. Proteins placed by automatic annotation (unreviewed entries).

Sub-pathway: GMP from XMP (L-Gln route)
Step 1 of 1: GMP synthase (glutamine-hydrolyzing) (EC 6.3.5.2). Genes: guaA (SAMN06295912_11075, A0A239FXW3)
  XMP + L-glutamine + ATP + H2O = GMP + L-glutamate + AMP + diphosphate + 2 H(+) [RHEA:11680]
